A KEGG organism pathway
Organism: Gemella sanguinis (Prokaryotes > Bacteria > Bacilli > Gemella)
Projected from a reference pathway through KEGG orthologs, so not all of it need apply to this organism.
Only part of this genome's gene assignments is listed here.

Interactions and regulation (reference wiring, genes placed by orthology)
  Key: -> activation, -| inhibition, => induced expression, =| repressed expression, --- binding, -+- dissociation, ..> indirect effect, -/- lost interaction, ... state change.
  FOC50_01835 [desK] -> FOC50_01840 [desR] (phosphorylation)

Genes
  cydB (FOC50_07910): cytochrome bd ubiquinol oxidase subunit II [K00426; EC 7.1.1.7]
  FOC50_04830: acetyl-CoA C-acyltransferase [K00626; EC 2.3.1.9]
  FOC50_04695: UDP-N-acetylglucosamine 2-epimerase (non-hydrolyzing) [K01791; EC 5.1.3.14]
  glnA (FOC50_07195): glutamine synthetase [K01915; EC 6.3.1.2]
  dnaA (FOC50_04365): chromosomal replication initiator protein [K02313]
  dltA (FOC50_03635): D-alanine--poly(phosphoribitol) ligase subunit 1 [K03367; EC 6.1.1.13]
  dltB (FOC50_03630): membrane protein involved in D-alanine export [K03739]
  dltD (FOC50_03620): D-alanine transfer protein [K03740]
  FOC50_01840: response regulator [K07693]
  FOC50_01835: sensor histidine kinase [K07778; EC 2.7.13.3]
  dltC (FOC50_03625): D-alanine--poly(phosphoribitol) ligase subunit 2 [K14188; EC 6.1.1.13]

The pathway described above: Two-component system - Gemella sanguinis
KEGG pathway gsa02020
Class: Environmental Information Processing > Signal transduction
